Target: POLR3H
Organism: Homo sapiens
Evidence: text mining, prediction, high-throughput screens or automatic expansion of pathway diagrams; not curated as such by hand
Identifier: Q9Y535
Protein name: DNA-directed RNA polymerase III subunit RPC8

Text-mined or predicted regulation:
- Transcription factors without a cited paper, each regulates transcription of POLR3H: BACH1, RFX1 [ReMap, DoRothEA confidence D]; CEBPA, CTCF, FOS, HNF4A, MITF [PAZAR, DoRothEA confidence D]